Hippo signaling pathway - Nannospalax galili (Upper Galilee mountains blind mole rat)
KEGG pathway ngi04390
Organism: Nannospalax galili (Upper Galilee mountains blind mole rat) (Eukaryotes > Animals > Mammals > Rodents)
Genes are placed on KEGG's reference pathway by orthology. The organism may not use every step.
Class: Environmental Information Processing > Signal transduction

Interactions and regulation (reference wiring, genes placed by orthology):
- Crb2/Crb1 binds Crb2/Crb1.
- Cdh1 binds Cdh1.
- Pard3 binds Pard6b/Pard6a/Pard6g.
- Pard6b/Pard6a/Pard6g binds Prkcz/Prkci.
- 103729163 [INADL] binds Pals1.
- Pals1 binds Amot.
- Amot binds Yap1/Wwtr1.
- Limd1/Wtip/Ajuba inhibits Sav1 and Lats2/Lats1.
- Lats2/Lats1 inhibits Yap1/Wwtr1 by phosphorylation.
- The complex of Llgl1/Llgl2 + Scrib + Dlg1 group (Dlg1, Dlg2, Dlg3, Dlg4, Dlg5) indirectly inhibits Yap1/Wwtr1.
- The complex of Wwc1 + Nf2 + Frmd6 indirectly activates Stk3.
- Stk3 activates Lats2/Lats1 and Mob1a/Mob1b by phosphorylation.
- Btrc/Fbxw11 inhibits Yap1/Wwtr1.
- Csnk1d/Csnk1e inhibits Yap1/Wwtr1.
- The complex of Yap1/Wwtr1 + Tp73 induces expression of Bbc3.
- The complex of Yap1/Wwtr1 + Tead3 group (Tead3, Tead2, Tead1, 103727593 [TEAD]) induces expression of Ccn2 and Gli2.
- Tgfb1/Tgfb2/Tgfb3 activates Tgfbr1/Tgfbr2.
- Tgfbr1/Tgfbr2 activates Smad2/Smad3 by phosphorylation.
- Smad2/Smad3 activates Bmpr1a/Bmpr1b/Bmpr2 and Smad1 by phosphorylation.
- Smad2/Smad3 binds Smad4.
- Bmpr1a/Bmpr1b/Bmpr2 activates Smad1 by phosphorylation.
- Smad1 binds Smad4.
- The complex of Smad7 + Yap1 inhibits Tgfbr1/Tgfbr2 and Smad2/Smad3.
- Rassf6 inhibits Stk3.
- Rassf1 activates Stk3.
- Ppp2ca group (Ppp2ca, Ppp2cb, Ppp2r1b, Ppp2r1a, Ppp2r2b, Ppp2r2d, Ppp2r2a, Ppp2r2c) inhibits Stk3 by dephosphorylation.
- Ppp2ca group activates Yap1/Wwtr1 by dephosphorylation.
- The complex of Ppp1ca/Ppp1cb/Ppp1cc + Tp53bp2 activates Yap1/Wwtr1 by dephosphorylation.
- Yap1/Wwtr1 induces expression of Areg, Birc5, Afp, Itgb2 and Fgf1.
- The complex of Smad4 + Yap1/Wwtr1 + Smad2/Smad3 induces expression of Smad7, Serpine1 and Ccn2.
- Bmp2 group (Bmp2, Bmp4, Bmp5, Bmp6, Bmp7, Bmp8a, Gdf5, Gdf6, Gdf7, Amh) activates Bmpr1a/Bmpr1b/Bmpr2.
- Wnt1 group (Wnt1, Wnt2b, Wnt2, Wnt3, Wnt3a, Wnt4, Wnt5b, Wnt5a, Wnt6, Wnt7a, Wnt7b, Wnt8a, Wnt8b, Wnt9b, Wnt9a, Wnt10a, Wnt10b, Wnt11, Wnt16) activates Fzd1 group (Fzd1, Fzd7, Fzd2, Fzd3, Fzd4, Fzd5, Fzd8, Fzd6, Fzd9, Fzd10).
- Fzd1 group activates Dvl3/Dvl1/Dvl2.
- The complex of Csnk1d/Csnk1e + Dvl3/Dvl1/Dvl2 inhibits Gsk3b.
- Gsk3b inhibits the complex of Ctnnb1 + Apc/Apc2 + Axin1/Axin2 by phosphorylation.
- The complex of Wwtr1 + Ywhaz group (Ywhaz, Ywhaq, Ywhab, Ywhae, Ywhag, Ywhah) inhibits Csnk1d/Csnk1e.
- Ctnnb1 activates Tcf7 group (Tcf7, Tcf7l1, Tcf7l2, Lef1).
- The complex of Smad1 + Smad4 + Yap1 induces expression of Id1 and Id2.
- The complex of Tcf7 group + Tead3 group + Yap1 induces expression of Axin1/Axin2, Nkd1/Nkd2, Myc, Ccnd1/Ccnd2/Ccnd3, Sox2, Snai2 and Birc2/Birc3/Birc5.
- Actg1/Actb indirectly activates Stk3.
- Ctnna1/Ctnna3/Ctnna2 activates Ywhaz group.
- Ywhaz group binds Yap1/Wwtr1.

Genes:
- Wnt2b (103734912): Wnt family member 2B [K00182]
- Wnt2 (103737375): Wnt family member 2 [K00182]
- Wnt3 (103724772): Wnt family member 3 [K00312]
- Wnt3a (103739037): Wnt family member 3A [K00312]
- Wnt4 (103746395): Wnt family member 4 [K00408]
- Wnt5b (103739374): Wnt family member 5B [K00444]
- Wnt5a (103749032): Wnt family member 5A [K00444]
- Wnt6 (103727729): Wnt family member 6 [K00445]
- Wnt7a (103730373): Wnt family member 7A [K00572]
- Wnt7b (103743417): Wnt family member 7B [K00572]
- Wnt8a (103735176): Wnt family member 8A [K00714]
- Wnt8b (103743982): Wnt family member 8B [K00714]
- Wnt9b (103724773): Wnt family member 9B [K01064]
- Wnt9a (103740409): Wnt family member 9A [K01064]
- Wnt10a (103727730): Wnt family member 10A [K01357]
- Wnt10b (103750565): Wnt family member 10B [K01357]
- Wnt11 (103743015): Wnt family member 11 [K01384]
- Wnt16 (103730604): Wnt family member 16 [K01558]
- Apc (103735168): APC, WNT signaling pathway regulator [K02085]
- Apc2 (103737324): APC2, WNT signaling pathway regulator [K02085]
- Ctnnb1 (103747127): catenin beta 1 [K02105]
- Axin1 (103748223): axin 1 [K02157]
- Fzd2 (103738297): frizzled class receptor 2 [K02235]
- Fzd3 (103729990): frizzled class receptor 3 [K02329]
- Dvl3 (103732646): dishevelled segment polarity protein 3 [K02353]
- Dvl1 (103749746): dishevelled segment polarity protein 1 [K02353]
- Dvl2 (103752158): dishevelled segment polarity protein 2 [K02353]
- Fzd4 (103742963): frizzled class receptor 4 [K02354]
- Fzd5 (103744444): frizzled class receptor 5 [K02375]
- Fzd8 (103748031): frizzled class receptor 8 [K02375]
- Fzd6 (103748769): frizzled class receptor 6 [K02376]
- Fzd1 (103725249): frizzled class receptor 1 [K02432]
- Fzd7 (103736031): frizzled class receptor 7 [K02432]
- Tcf7 (103729786): transcription factor 7 (T-cell specific, HMG-box) [K02620]
- Fzd9 (103746251): frizzled class receptor 9 [K02842]
- Fzd10 (103750619): frizzled class receptor 10 [K02842]
- Gsk3b (103741948): glycogen synthase kinase 3 beta [K03083; EC 2.7.11.26]
- Wnt1 (103750567): Wnt family member 1 [K03209]
- Nkd1 (103730122): naked cuticle homolog 1 [K03213]
- Nkd2 (103749688): naked cuticle homolog 2 [K03213]
- Btrc (103744000): beta-transducin repeat containing E3 ubiquitin protein ligase [K03362]
- Fbxw11 (103748186): F-box and WD repeat domain containing 11 [K03362]
- Ppp2r1b (103733889): protein phosphatase 2 scaffold subunit Abeta [K03456]
- Ppp2r1a (103745507): protein phosphatase 2 scaffold subunit Aalpha [K03456]
- Serpine1 (103733497): serpin family E member 1 [K03982]
- Pard3 (103745649): par-3 family cell polarity regulator [K04237]
- Ppp2r2b (103724526): protein phosphatase 2 regulatory subunit Bbeta [K04354]
- Ppp2r2d (103725821): protein phosphatase 2 regulatory subunit Bdelta [K04354]
- Ppp2r2a (103732390): protein phosphatase 2 regulatory subunit Balpha [K04354]
- Ppp2r2c (103750638): protein phosphatase 2 regulatory subunit Bgamma [K04354]
- Myc (103743920): v-myc avian myelocytomatosis viral oncogene homolog [K04377]
- Ppp2ca (103729809): protein phosphatase 2 catalytic subunit alpha [K04382; EC 3.1.3.16]
- Ppp2cb (103743584): protein phosphatase 2 catalytic subunit beta [K04382; EC 3.1.3.16]
- Axin2 (103742203): axin 2 [K04385]
- Tgfbr2 (103744639): transforming growth factor beta receptor 2 [K04388; EC 2.7.11.30]
- Stk3 (103732823): serine/threonine kinase 3 [K04412]
- Tcf7l1 (103739783): transcription factor 7 like 1 [K04490]
- Tcf7l2 (103731749): transcription factor 7 like 2 [K04491]
- Lef1 (103742515): lymphoid enhancer binding factor 1 [K04492]
- Smad2 (103727836): SMAD family member 2 [K04500]
- Smad4 (103726635): SMAD family member 4 [K04501]
- Ccnd1 (103751498): cyclin D1 [K04503]
- Bmp4 (103739231): bone morphogenetic protein 4 [K04662]
- Bmp5 (103744370): bone morphogenetic protein 5 [K04663]
- Gdf5 (103740186): growth differentiation factor 5 [K04664]
- Amh (103737298): anti-Mullerian hormone [K04665]
- Bmpr2 (103736034): bone morphogenetic protein receptor type 2 [K04671; EC 2.7.11.30]
- Bmpr1a (103726813): bone morphogenetic protein receptor type 1A [K04673; EC 2.7.11.30]
- Tgfbr1 (103744902): transforming growth factor beta receptor 1 [K04674; EC 2.7.11.30]
- Smad1 (103729405): mothers against decapentaplegic homolog 1 [K04676]
- Id1 (103731082): inhibitor of DNA binding 1, HLH protein [K04680]
- Cdh1 (103734864): cadherin 1 [K05689]
- Ctnna1 (103735149): catenin alpha 1 [K05691]
- Ctnna3 (103735958): catenin alpha 3 [K05691]
- Ctnna2 (103749435): catenin alpha 2 [K05691]
- Actg1 (103730387): actin gamma 1 [K05692]
- Actb (103748659): actin beta [K05692]
- Snai2 (103751606): snail family transcriptional repressor 2 [K05706]
- Prkci (103731703): protein kinase C iota [K06069; EC 2.7.11.13]
- Pals1 (103749284): membrane palmitoylated protein 5 [K06091]
- 103729163: inaD-like protein [K06092]
- Pard6b (103735770): par-6 family cell polarity regulator beta [K06093]
- Pard6a (103738891): par-6 family cell polarity regulator alpha [K06093]
- Pard6g (103746967): par-6 family cell polarity regulator gamma [K06093]
- Llgl1 (103724832): LLGL1, scribble cell polarity complex component [K06094]
- Llgl2 (103732724): LLGL2, scribble cell polarity complex component [K06094]
- Ppp1ca (103725581): protein phosphatase 1 catalytic subunit alpha [K06269; EC 3.1.3.16]
- Ppp1cb (103730228): protein phosphatase 1 catalytic subunit beta [K06269; EC 3.1.3.16]
- Ppp1cc (103739088): protein phosphatase 1 catalytic subunit gamma [K06269; EC 3.1.3.16]
- Itgb2 (103739950): integrin subunit beta 2 [K06464]
- Ywhae (103730504): tyrosine 3-monooxygenase/tryptophan 5-monooxygenase activation protein epsilon [K06630]
- Mob1a (103727003): MOB kinase activator 1 [K06685]
- Mob1b (103730994): MOB kinase activator 1 [K06685]
- Ccn2 (103724962): connective tissue growth factor [K06827]
- Birc5 (103747285): baculoviral IAP repeat containing 5 [K08731]
- Lats2 (103726714): large tumor suppressor kinase 2 [K08791; EC 2.7.11.1]
- Lats1 (103731913): large tumor suppressor kinase 1 [K08791; EC 2.7.11.1]
- Csnk1d (103729985): casein kinase 1 delta [K08959; EC 2.7.11.1]
- Csnk1e (103748588): casein kinase 1 epsilon [K08960; EC 2.7.11.1]
- 103727593: transcriptional enhancer factor TEF-3 [K09448]
- Tead3 (103739729): TEA domain transcription factor 3 [K09448]
- Tead2 (103743654): TEA domain transcription factor 2 [K09448]
- Tead1 (103750415): TEA domain transcription factor 1 [K09448]
- Areg (103742434): amphiregulin [K09782]
- Rassf1 (103750153): Ras association domain family member 1 [K09850]
- Rassf6 (103742428): Ras association domain-containing protein 6 [K09854]
- Bbc3 (103724866): BCL2 binding component 3 [K10132]
- Tp73 (103749787): tumor protein p73 [K10148]
- Ccnd2 (103727547): cyclin D2 [K10151]
- Ccnd3 (103725891): cyclin D3 [K10152]
- Dlg4 (103752160): discs large MAGUK scaffold protein 4 [K11828]
- Dlg2 (103742979): discs large MAGUK scaffold protein 2 [K12075]
- Dlg1 (103738531): discs large MAGUK scaffold protein 1 [K12076]
- Tgfb1 (103751514): transforming growth factor beta 1 [K13375]
- Tgfb2 (103728817): transforming growth factor beta 2 [K13376]
- Tgfb3 (103739777): transforming growth factor beta 3 [K13377]
- Bmpr1b (103728063): bone morphogenetic protein receptor type 1B [K13578; EC 2.7.11.30]
- Birc2 (103731538): baculoviral IAP repeat-containing protein 2 [K16060]
- Birc3 (103746493): baculoviral IAP repeat containing 3 [K16060]
- Afp (103742427): alpha-fetoprotein [K16144]
- Scrib (103735277): scribbled planar cell polarity protein [K16175]
- Ywhaz (103732836): tyrosine 3-monooxygenase/tryptophan 5-monooxygenase activation protein zeta [K16197]
- Ywhaq (103747625): tyrosine 3-monooxygenase/tryptophan 5-monooxygenase activation protein theta [K16197]
- Ywhab (103748391): tyrosine 3-monooxygenase/tryptophan 5-monooxygenase activation protein beta [K16197]
- Ywhag (103733474): tyrosine 3-monooxygenase/tryptophan 5-monooxygenase activation protein gamma [K16198]
- Ywhah (103740417): tyrosine 3-monooxygenase/tryptophan 5-monooxygenase activation protein eta [K16198]
- Bmp6 (103732905): bone morphogenetic protein 6 [K16620]
- Bmp7 (103741650): bone morphogenetic protein 7 [K16621]
- Bmp8a (103736699): bone morphogenetic protein 8a [K16622]
- Crb2 (103726850): protein crumbs [K16681]
- Crb1 (103731885): protein crumbs [K16681]
- Limd1 (103733159): LIM domains containing 1 [K16682]
- Wtip (103739139): Wilms tumor 1 interacting protein [K16682]
- Ajuba (103739474): ajuba LIM protein [K16682]
- Nf2 (103740462): neurofibromin 2 [K16684]
- Wwc1 (103731735): protein KIBRA [K16685]
- Sav1 (103731507): scaffold protein salvador [K16686]
- Yap1 (103746488): transcriptional coactivator YAP1 [K16687]
- Sox2 (103735982): SRY-box 2 [K16796]
- Gli2 (103732312): GLI family zinc finger 2 [K16798]
- Amot (103740883): angiomotin [K16819]
- Wwtr1 (103745982): WW domain-containing transcription regulator protein 1 [K16820]
- Frmd6 (103731498): FERM domain-containing protein 6 [K16822]
- Tp53bp2 (103726265): tumor protein p53 binding protein 2 [K16823]
- Id2 (103747636): inhibitor of DNA binding 2, HLH protein [K17693]
- Fgf1 (103736084): fibroblast growth factor 1 [K18496]
- Prkcz (103749769): protein kinase C zeta [K18952; EC 2.7.11.13]
- Smad7 (103727832): mothers against decapentaplegic homolog 7 [K19631]
- Gdf6 (103745840): growth differentiation factor 6 [K20012]
- Gdf7 (103736258): growth differentiation factor 7 [K20013]
- Dlg3 (103743164): discs large MAGUK scaffold protein 3 [K21098]
- Bmp2 (103725543): bone morphogenetic protein 2 [K21283]
- Smad3 (103736807): SMAD family member 3 [K23605]
- Dlg5 (103747437): discs large protein 5 [K24050]
